Organism: Salinisphaera shabanensis E1L3A. Proteins placed by automatic annotation (unreviewed entries).

Member: 3-hydroxyisobutyrate dehydrogenase (EC 1.1.1.31). Genes: mmsB (SSPSH_000886, U2EPL2)
  3-hydroxy-2-methylpropanoate + NAD(+) = 2-methyl-3-oxopropanoate + NADH + H(+) [RHEA:17681]

Pathway: L-valine degradation (amino-acid degradation) in Salinisphaera shabanensis E1L3A.
